Organism: Eudromia elegans. Proteins placed by automatic annotation (unreviewed entries).

Member: heparosan-N-sulfate-glucuronate 5-epimerase (EC 5.1.3.17). Genes: Glce (EUDELE_R05750, A0A7K7V433)
  [heparosan-N-sulfate](n) = [heparan-N-sulfate](n) [RHEA:20197]
Member: [heparan sulfate]-glucosamine N-sulfotransferase (EC 2.8.2.8). Genes: Ndst1 (EUDELE_R12921, A0A7K7UV77)
  alpha-D-glucosaminyl-[heparan sulfate](n) + 3'-phosphoadenylyl sulfate = N-sulfo-alpha-D-glucosaminyl-[heparan sulfate](n) + adenosine 3',5'-bisphosphate + 2 H(+) [RHEA:21980]
Other members. Genes: Ndst4 (EUDELE_R00124, A0A7K7URQ4), Ndst2 (EUDELE_R04901, A0A7K7VEM5)

Pathway: heparin biosynthesis (glycan metabolism) in Eudromia elegans.
